Organism: Actinidia chinensis
Source: MapMan bin assignment (PLAZA 5.0)

Genes assigned to this bin (2):
- Actinidia34809
- Actinidia34935

MapMan bin: Protein translocation > chloroplast > inner envelope TIC translocation system > AAA-ATPase motor complex > regulatory component YCF2
Identifier: 23.1.3.4.2
Parent bin: Protein translocation > chloroplast > inner envelope TIC translocation system > AAA-ATPase motor complex
